# Araip.PU48P targets

Organism: Arachis ipaensis
Source: PlantRegMap
Method: promoter motif matches that lie in conserved elements or pass the FunTFBS conservation filter

Targets with a functional binding site (FunTFBS) (8):
Araip.13Y1V, Araip.1NA1L, Araip.5R38D, Araip.N2800, Araip.P207F, Araip.QPM11, Araip.TPC1P, Araip.UBH9A

Targets with a motif in a conserved element (264):
Araip.C4RFS, Araip.FNA76, Araip.ATI1Y, Araip.YT59H, Araip.38C3W, Araip.3GM3S, Araip.L1IQR, Araip.B7N23, Araip.FK103, Araip.C53RL, Araip.PP40A, Araip.AU60K, Araip.XF9L3, Araip.M4PVE, Araip.TJ2TW, Araip.M3GRQ, Araip.Z7CL1, Araip.P81AY, Araip.U9VER, Araip.KR8LN, Araip.Y05VN, Araip.I53JU, Araip.Y04SM, Araip.3P4I4, Araip.D991I,
Araip.4LY14, Araip.J1NDX, Araip.V6H5L, Araip.M5WW0, Araip.767RT, Araip.Z5484, Araip.Y06ZR, Araip.UN8CP, Araip.BB32R, Araip.0RI7J, Araip.I2PDU, Araip.149YW, Araip.4F2DK, Araip.D92AK, Araip.SC79D, Araip.GI3ES, Araip.CA3VA, Araip.W013V, Araip.IY4JL, Araip.6XH9E, Araip.C1RZ2, Araip.I5FVU, Araip.AUV9D, Araip.554QA, Araip.20HWI,
Araip.YUX7E, Araip.R93VB, Araip.T8U1E, Araip.RUK1K, Araip.JC4KN, Araip.0TC7T, Araip.XXH4Z, Araip.ZI7BL, Araip.61LF7, Araip.CI6YM, Araip.J17JT, Araip.HHF9U, Araip.I96AN, Araip.CFV17, Araip.47627, Araip.ZWZ8M, Araip.LG5VP, Araip.AUK07, Araip.V35VM, Araip.84WZ8, Araip.LB7SL, Araip.C5BJ8, Araip.Y88CY, Araip.30QVU, Araip.RZ87P,
Araip.BRX9E, Araip.RX46T, Araip.N9N0A, Araip.JW7JM, Araip.0J7QZ, Araip.W8Y03, Araip.G8V5K, Araip.IP8F5, Araip.V3M2B, Araip.T1MF6, Araip.ZKY8N, Araip.T82B5, Araip.AJ2IM, Araip.B069Y, Araip.X9FTP, Araip.W9WM1, Araip.F0Y7Z, Araip.HT0UB, Araip.P3PV3, Araip.8PR62, Araip.IWZ7W, Araip.A326N, Araip.99L3G, Araip.523ZN, Araip.UZJ2F,
Araip.0P2EC, Araip.TS2XT, Araip.B6Q3S, Araip.3L97Z, Araip.1XQ63, Araip.0Z4JV, Araip.E8MZN, Araip.09U9X, Araip.P4GTJ, Araip.JTJ8V, Araip.6FE6S, Araip.NS480, Araip.39RWK, Araip.0676L, Araip.6I3DS, Araip.4P4C0, Araip.V23ZE, Araip.F92RX, Araip.T5D2B, Araip.8GM6C, Araip.FH6JL, Araip.HXN3H, Araip.997JK, Araip.728J5, Araip.09ED6,
Araip.380JB, Araip.H8VZN, Araip.28KWA, Araip.05GPA, Araip.FKZ6T, Araip.U92GW, Araip.C109S, Araip.R7H4U, Araip.M3BYW, Araip.43FYG, Araip.FT50Q, Araip.RWA3K, Araip.6U8R9, Araip.LF479, Araip.VMV0J, Araip.TM0T5, Araip.UK6L4, Araip.QR1WR, Araip.U4UE5, Araip.F8BJ0, Araip.P00HG, Araip.IDJ8V, Araip.PU48P, Araip.33CRB, Araip.4E7T0,
Araip.J1DW9, Araip.3TF6B, Araip.FZ3N9, Araip.XPA3R, Araip.B5K62, Araip.XZ9JQ, Araip.8KM9E, Araip.P8ULS, Araip.W6R0N, Araip.MTN4Y, Araip.P8LY7, Araip.D0ST6, Araip.W3FNL, Araip.RW9NX, Araip.19CBQ, Araip.NCY17, Araip.EZ3N4, Araip.X6Q8L, Araip.S8GNH, Araip.M4152, Araip.K8VV6, Araip.CEI9B, Araip.0YZ6T, Araip.KF79G, Araip.XI632,
Araip.UPC9C, Araip.IIL48, Araip.JYD7I, Araip.58PH8, Araip.Z4BH6, Araip.9J5CM, Araip.83XK6, Araip.T6ICI, Araip.R254H, Araip.CWC1E, Araip.RB9A1, Araip.BS5A9, Araip.VB5WD, Araip.R9908, Araip.1XA3H, Araip.KI3H8, Araip.6P6UG, Araip.I3LE2, Araip.65CY9, Araip.7G62B, Araip.ZC6G8, Araip.HA1XL, Araip.CJ8HX, Araip.NN2A9, Araip.T4LAY,
Araip.LPJ84, Araip.R21QA, Araip.15ZY1, Araip.M9UM5, Araip.9L8H0, Araip.ZF8FB, Araip.Q7NLU, Araip.KD9L9, Araip.E9XAH, Araip.3V6I8, Araip.EM48J, Araip.F7BS5, Araip.JLI3V, Araip.SP8PR, Araip.28Q2M, Araip.TAT6R, Araip.72TSZ, Araip.8F4W7, Araip.GY81Z, Araip.7944J, Araip.MAP4C, Araip.TA5I6, Araip.H6JQY, Araip.A527M, Araip.UT46I,
Araip.F5RZI, Araip.Z5HGV, Araip.WH3ZH, Araip.K6B0A, Araip.L12RT, Araip.Y6133, Araip.KE8TM, Araip.WK91H, Araip.AJC62, Araip.MN0PF, Araip.VB40Y, Araip.JF339, Araip.WJJ4Z, Araip.67BXT, Araip.J0JMG, Araip.K3U2N, Araip.BC3PC, Araip.HG9UB, Araip.47EM1, Araip.CQA3P, Araip.GK3PH, Araip.LS9BW, Araip.V9CLU, Araip.F1QUF, Araip.ANL75,
Araip.C69ED, Araip.48IGB, Araip.BF1N0, Araip.V1PPT, Araip.YK596, Araip.DBL0L, Araip.YQ21T, Araip.S37GN, Araip.4D7Q4, Araip.RCT1Q, Araip.W48A7, Araip.RJ511, Araip.MD47V, Araip.97QE1
